5-phospho-alpha-D-ribose 1-diphosphate biosynthesis in Tepidibacillus fermentans

Class: Metabolic intermediate biosynthesis. Proteins placed by automatic annotation (unreviewed entries).

Sub-pathway: 5-phospho-alpha-D-ribose 1-diphosphate from D-ribose 5-phosphate (route I)
Step 1 of 1: ribose-phosphate diphosphokinase (EC 2.7.6.1). Genes: prs (EDD72_11840, A0A4R3KAZ5)
  D-ribose 5-phosphate + ATP = 5-phospho-alpha-D-ribose 1-diphosphate + AMP + H(+) [RHEA:15609]

Not placed at a step:
Member: phosphopentomutase (EC 5.4.2.7). Genes: deoB (EDD72_102120, A0A4V2UT47)
  alpha-D-ribose 1-phosphate = D-ribose 5-phosphate [RHEA:18793]
  2-deoxy-alpha-D-ribose 1-phosphate = 2-deoxy-D-ribose 5-phosphate [RHEA:27658]
